coumarins biosynthesis (engineered)

Organism: Zea mays Oh7B
Source: MaizeGDB_E2P2_Oh7B E2P2 pathway table (computationally predicted pathway/genome database)

Steps:
1. L-tyrosine => 4-coumarate + ammonium (EC 4.3.1.23, 4.3.1.25; RXN-9697)
   no enzyme is linked to this step in the database
2. 4-coumarate + dioxygen + FADH2 => trans-caffeate + H2O + FAD + H+ (EC 1.14.14; RXN-14988)
   no enzyme is linked to this step in the database
3. L-tyrosine + dioxygen + FADH2 => L-dopa + H2O + FAD + H+ (EC 1.14.14; RXN-14990)
   no enzyme is linked to this step in the database
4. L-dopa => trans-caffeate + ammonium (EC 4.3.1.23, 4.3.1.25; RXN-14987)
   no enzyme is linked to this step in the database
5. trans-caffeate + coenzyme A + ATP => (E)-caffeoyl-CoA + AMP + diphosphate (EC 6.2.1.12; RXN-1126)
   enzyme: 4-coumarate--CoA ligase, encoded by Zm00038ab002500, Zm00038ab004650, Zm00038ab041820, Zm00038ab050290, Zm00038ab180740, Zm00038ab180750, Zm00038ab190720, Zm00038ab238270, Zm00038ab305450, Zm00038ab406060, Zm00038ab420260
   follows step 2
6. S-adenosyl-L-methionine + (E)-caffeoyl-CoA => H+ + feruloyl-CoA + S-adenosyl-L-homocysteine (EC 2.1.1.104; CAFFEOYL-COA-O-METHYLTRANSFERASE-RXN)
   enzyme: caffeoyl-CoA O-methyltransferase, encoded by Zm00038ab103890, Zm00038ab202570, Zm00038ab202580, Zm00038ab268600, Zm00038ab277880, Zm00038ab391400, Zm00038ab426390
7. feruloyl-CoA + 2-oxoglutarate + dioxygen => 6'-hydroxyferuloyl-CoA + succinate + CO2 (EC 1.14.11; RXN-12349)
   no enzyme is linked to this step in the database
8. 6'-hydroxyferuloyl-CoA => scopoletin + coenzyme A (RXN-12350; spontaneous)
9. (E)-caffeoyl-CoA + 2-oxoglutarate + dioxygen => 2,4,6-trihydroxycinnamoyl-CoA + succinate + CO2 (EC 1.14.11; RXN-16762)
   no enzyme is linked to this step in the database
   follows step 5
10. 2,4,6-trihydroxycinnamoyl-CoA => esculetin + coenzyme A (RXN-16763)
   no enzyme is linked to this step in the database
11. 4-coumarate + coenzyme A + ATP => (E)-4-coumaroyl-CoA + AMP + diphosphate (EC 6.2.1.12; 4-COUMARATE--COA-LIGASE-RXN)
   enzyme: 4-coumarate--CoA ligase, encoded by Zm00038ab002500, Zm00038ab004650, Zm00038ab041820, Zm00038ab050290, Zm00038ab180740, Zm00038ab180750, Zm00038ab190720, Zm00038ab238270, Zm00038ab305450, Zm00038ab406060, Zm00038ab420260
   follows step 1
12. (E)-4-coumaroyl-CoA + 2-oxoglutarate + dioxygen => 2,4-dihydroxycinnamoyl-CoA + succinate + CO2 (EC 1.14.11; RXN-12963)
   no enzyme is linked to this step in the database
13. 2,4-dihydroxycinnamoyl-CoA => umbelliferone + coenzyme A (RXN-12965; spontaneous)

Genes (18): Zm00038ab002500, Zm00038ab004650, Zm00038ab041820, Zm00038ab050290, Zm00038ab180740, Zm00038ab180750, Zm00038ab190720, Zm00038ab238270, Zm00038ab305450, Zm00038ab406060, Zm00038ab420260, Zm00038ab103890, Zm00038ab202570, Zm00038ab202580, Zm00038ab268600, Zm00038ab277880, Zm00038ab391400, Zm00038ab426390

Identifier: PWY-7398
Pathway class: Coumarins Biosynthesis
Evidence in the reference record: experimental
References: PMID 23644174, 25927349

Summary (from the reference record of this pathway):
General Background Coumarins are a major group of plant natural products derived from the phenylpropanoid pathway. At least 1000 natural occurring coumarins, among them about 300 simple coumarins, have been found in many families of higher plants. Coumarins and their derivatives are used in many therapeutic applications including anti-bacterial agents, anti-inflammation, central nervous system stimulants, and anti-coagulants. Synthetic derivatives of 4-hydroxycoumarin such as warfarin, phenprocoumon, and acenocoumarol are among the most widely prescribed anticoagulant pharmaceuticals for the prevention and treatment of thrombosis and embolism. In addition, coumarins may have therapeutic roles in the treatment of cancers and AIDS [PMID 15579072, 17497014, 16570501, 18991629]. About This Pathway This pathway provides the de novo biosynthesis in Escherichia coli of the simple coumarins scopoletin, umbelliferone, and esculetin by connecting the coumarin formation reactions with the bacterial primary metabolism. In plants coumarins are derived from L-phenylalanine (see phenylpropanoid biosynthesis, initial reactions). In that pathway, 4-coumarate is formed from L-phenylalanine in two steps, catalyzed by EC 4.3.1.25, phenylalanine/tyrosine ammonia-lyase and EC 1.14.13.11, trans-cinnamate 4-monooxygenase, which is a cytochorme P-450 hydroxylase. Since the functional expression of plant P-450 enzymes is always difficult in bacterial systems due to their requirement for anchorage on endoplasmic reticulum and redox partners, this engineered pathway (described in [PMID 21320631]) starts with the enzyme EC 4.3.1.23, tyrosine ammonia-lyase, which converts L-tyrosine to 4-coumarate in a single step. The enzyme that was selected for this pathway is from the red yeast Rhodotorula glutinis, since it has a high activity with L-tyrosine [PMID 17204442]. The addition of the plant enzymes EC 6.2.1.12, 4-coumarate—CoA ligase and 4-coumaroyl 2'-hydroxylase enable the synthesis of umbelliferone [PMID 22168819]. The synthesis of scopoletin and esculetin involves a second challenge regarding the formation of the intermediate trans-caffeoyl-CoA. In plants, trans-caffeoyl-CoA is produced from 4-coumarate by two enzymes, one of which, EC 1.14.13.36, 5-O-(4-coumaroyl)-D-quinate 3′-monooxygenase, is another P-450 enzyme (see phenylpropanoid biosynthesis). To bypass that enzyme, this pathway utilizes the bacterial enzyme EC 1.14.14.9, 4-hydroxyphenylacetate 3-monooxygenase (encoded in Escherichia coli W by the hpaB gene) that can catalyze the hydroxylation of 4-coumarate to trans-caffeate [PMID 22475509], which is converted to trans-caffeoyl-CoA by the plant enzyme EC 6.2.1.12, 4-coumarate—CoA ligase. Once trans-caffeoyl-CoA is formed, esculetin can be produced by including the plant enzyme feruloyl-CoA 6'-hydroxylase [PMID 25927349], and scopoletin is produced by adding the plant enzyme EC 2.1.1.104, caffeoyl-CoA O-methyltransferase [PMID 18547395]. It should be notes that the final conversion in each case involves a trans-cis isomerization followed by a subsequent lactonization to close the side chain. The exact mechanism is unknown, and while no enzyme has been identified, the reaction is likely to proceed spontaneously.
